Biosynthesis of antibiotics in Zygosaccharomyces rouxii (part 2 of 3)
Subsystem of ecModel (Yeast-Species-GEMs, ec_Zygosaccharomyces_rouxii_GEM), a genome-scale metabolic model of Zygosaccharomyces rouxii. It holds 419 reactions and 176 genes.

- N-(5-phospho-beta-D-ribosyl)anthranilate → 1-(2-carboxyphenylamino)-1-deoxy-D-ribulose 5-phosphate in the cytoplasm. phosphoribosylanthranilate isomerase (EC 5.3.1.24), encoded by C5DPN7_ZYGRC.
- 1-(2-carboxyphenylamino)-1-deoxy-D-ribulose 5-phosphate + H+ → 1-C-(indol-3-yl)glycerol 3-phosphate + CO2 + H2O in the cytoplasm. indole-3-glycerol-phosphate synthase (EC 4.1.1.48, 4.1.3.27), encoded by C5DZ89_ZYGRC.
- 1-C-(indol-3-yl)glycerol 3-phosphate + L-serine + 0.012456 prot_C5E048 → glyceraldehyde 3-phosphate + H2O + L-tryptophan in the cytoplasm. tryptophan synthase (indoleglycerol phosphate) (No1), encoded by C5E048_ZYGRC.
- glyceraldehyde 3-phosphate + sedoheptulose 7-phosphate → D-xylulose 5-phosphate + ribose-5-phosphate in the cytoplasm. transketolase 1 (reversible) (EC 2.2.1.1), encoded by ZYRO0C16632g [C5DUG8_ZYGRC].
- D-xylulose 5-phosphate + ribose-5-phosphate → glyceraldehyde 3-phosphate + sedoheptulose 7-phosphate in the cytoplasm. transketolase 1 (EC 2.2.1.1), encoded by ZYRO0C16632g [C5DUG8_ZYGRC].
- D-fructose 6-phosphate + glyceraldehyde 3-phosphate → D-erythrose 4-phosphate + D-xylulose 5-phosphate in the cytoplasm. transketolase 2 (reversible) (EC 2.2.1.1), encoded by ZYRO0C16632g [C5DUG8_ZYGRC].
- D-erythrose 4-phosphate + D-xylulose 5-phosphate → D-fructose 6-phosphate + glyceraldehyde 3-phosphate in the cytoplasm. transketolase 2 (EC 2.2.1.1), encoded by ZYRO0C16632g [C5DUG8_ZYGRC].
- D-fructose 6-phosphate + L-glutamine → alpha-D-glucosamine 6-phosphate + L-glutamate in the cytoplasm. glutamine-fructose-6-phosphate transaminase (EC 2.6.1.16), encoded by ZYRO0G03322g [C5DZC9_ZYGRC].
- alpha-D-glucosamine 6-phosphate + 9.4482e-05 prot_C5DWY0 → alpha-D-glucosamine 1-phosphate in the cytoplasm. phosphoglucosamine mutase (reversible) (No1), encoded by C5DWY0_ZYGRC.
- alpha-D-glucosamine 1-phosphate + 9.4482e-05 prot_C5DWY0 → alpha-D-glucosamine 6-phosphate in the cytoplasm. phosphoglucosamine mutase (No1), encoded by C5DWY0_ZYGRC.
- 3-(imidazol-4-yl)-2-oxopropyl dihydrogen phosphate + L-glutamate → 2-oxoglutarate + L-histidinol phosphate in the cytoplasm. histidinol-phosphate transaminase (EC 2.6.1.9), encoded by C5DPA3_ZYGRC.
- 2-oxoglutarate + L-phenylalanine → keto-phenylpyruvate + L-glutamate in the cytoplasm. phenylalanine transaminase (EC 2.6.1.39, 2.6.1.57), encoded by C5DT73_ZYGRC.
- keto-phenylpyruvate + L-tryptophan → indole-3-pyruvate + L-phenylalanine in the cytoplasm. tryptophan transaminase (EC 2.6.1.57, 2.6.1.7), encoded by C5DZL2_ZYGRC.
- H+ + indole-3-pyruvate → CO2 + indol-3-ylacetaldehyde in the cytoplasm. indole-3-pyruvate decarboxylase (EC 4.1.1.-, 4.1.1.1, 4.1.1.43, 4.1.1.74), encoded by C5DQ40_ZYGRC or C5DX22_ZYGRC.
- H+ + indol-3-ylacetaldehyde + NADH → pmet_r_0186 in the cytoplasm. aldehyde dehydrogenase (tryptophol, NAD) (arm), encoded by ZYRO0C12562g [C5DTZ6_ZYGRC] or ZYRO0G03410g [C5DZD3_ZYGRC] or ZYRO0C12562g [C5DTZ6_ZYGRC] or C5DYB4_ZYGRC.
- 8.0515e-06 prot_C5DTZ6 + pmet_r_0186 → NAD + tryptophol in the cytoplasm. aldehyde dehydrogenase (tryptophol, NAD) (No1), encoded by ZYRO0C12562g [C5DTZ6_ZYGRC].
- 8.0515e-06 prot_C5DZD3 + pmet_r_0186 → NAD + tryptophol in the cytoplasm. aldehyde dehydrogenase (tryptophol, NAD) (No2), encoded by ZYRO0G03410g [C5DZD3_ZYGRC].
- 8.0515e-06 prot_C5DYB4 + pmet_r_0186 → NAD + tryptophol in the cytoplasm. aldehyde dehydrogenase (tryptophol, NAD) (No3), encoded by ZYRO0C12562g [C5DTZ6_ZYGRC].
- L-phenylalanine + pyruvate → keto-phenylpyruvate + L-alanine in the cytoplasm. phenylalanine transaminase (EC 2.6.1.57, 2.6.1.7), encoded by C5DZL2_ZYGRC.
- keto-phenylpyruvate + L-glutamate → 2-oxoglutarate + L-phenylalanine in the cytoplasm. phenylalanine transaminase (reversible) (EC 2.6.1.39, 2.6.1.57), encoded by C5DT73_ZYGRC.
- 2-oxoglutarate + L-tryptophan → indole-3-pyruvate + L-glutamate in the cytoplasm. tryptophan transaminase (EC 2.6.1.39, 2.6.1.57), encoded by C5DT73_ZYGRC.
- H+ + L-allysine + L-glutamate + NADPH → H2O + L-saccharopine + NADP(+) in the cytoplasm. saccharopine dehydrogenase (NADP, L-glutamate forming) (EC 1.5.1.10), encoded by C5DWU2_ZYGRC.
- H2O + L-saccharopine + NAD + 1.4775e-05 prot_C5DUQ8 → 2-oxoglutarate + H+ + L-lysine + NADH in the cytoplasm. saccharopine dehydrogenase (NAD, L-lysine forming) (No1), encoded by C5DUQ8_ZYGRC.
- 2-oxoglutarate + L-2-aminoadipate → 2-oxoadipic acid + L-glutamate in the cytoplasm. 2-aminoadipate transaminase (reversible) (EC 2.6.1.39, 2.6.1.57, 2.6.1.7), encoded by ZYRO0B11088g [C5DRT1_ZYGRC] or C5DT73_ZYGRC or C5E1F8_ZYGRC.
- 3-(4-hydroxyphenyl)pyruvate + L-glutamate → 2-oxoglutarate + L-tyrosine in the cytoplasm. tyrosine transaminase (EC 2.6.1.39, 2.6.1.57), encoded by C5DT73_ZYGRC.
- 2-oxoglutarate + L-tyrosine → 3-(4-hydroxyphenyl)pyruvate + L-glutamate in the cytoplasm. tyrosine transaminase (reversible) (EC 2.6.1.39, 2.6.1.57), encoded by C5DT73_ZYGRC.
- 3-(4-hydroxyphenyl)pyruvate + L-alanine → L-tyrosine + pyruvate in the cytoplasm. tyrosine transaminase (EC 2.6.1.57, 2.6.1.7), encoded by C5DZL2_ZYGRC.
- L-tyrosine + pyruvate → 3-(4-hydroxyphenyl)pyruvate + L-alanine in the cytoplasm. tyrosine transaminase (reversible) (EC 2.6.1.57, 2.6.1.7), encoded by C5DZL2_ZYGRC.
- glyoxylate + L-alanine → L-glycine + pyruvate in the cytoplasm. alanine glyoxylate aminotransferase (EC 2.6.1.44), encoded by C5DX89_ZYGRC.
- 5-phosphoribosylamine + ATP + L-glycine → 5-phospho-ribosyl-glycineamide + ADP + H+ + phosphate in the cytoplasm. phosphoribosylglycinamidine synthetase (EC 6.3.3.1, 6.3.4.13), encoded by C5E4W6_ZYGRC.
- 5,10-methylenetetrahydrofolate + H2O + L-glycine → pmet_r_0502_REV in the cytoplasm. glycine hydroxymethyltransferase (reversible) (arm), encoded by C5DRK3_ZYGRC or C5DX90_ZYGRC.
- 1.7581e-05 prot_C5DRK3 + pmet_r_0502_REV → L-serine + THF in the cytoplasm. glycine hydroxymethyltransferase (reversible) (No1), encoded by C5DRK3_ZYGRC.
- L-serine → ammonium + pyruvate in the cytoplasm. L-serine deaminase (EC 4.3.1.17, 4.3.1.19), encoded by C5DZ64_ZYGRC or ZYRO0F15774g [C5DYU2_ZYGRC].
- H+ + pyruvate → acetaldehyde + CO2 in the cytoplasm. pyruvate decarboxylase (EC 4.1.1.-, 4.1.1.1, 4.1.1.43, 4.1.1.74), encoded by C5DQ40_ZYGRC or C5DX22_ZYGRC.
- 2 acetaldehyde → (R)-acetoin in the cytoplasm. acetaldehyde condensation (EC 4.1.1.-, 4.1.1.1, 4.1.1.43, 4.1.1.74), encoded by C5DQ40_ZYGRC or C5DX22_ZYGRC.
- acetaldehyde + H+ + pyruvate → (R)-acetoin + CO2 in the cytoplasm. pyruvate decarboxylase (acetoin-forming) (EC 4.1.1.-, 4.1.1.1, 4.1.1.43, 4.1.1.74), encoded by C5DQ40_ZYGRC or C5DX22_ZYGRC.
- acetaldehyde + H+ + NADH → ethanol + NAD in the cytoplasm. alcohol dehydrogenase, (acetaldehyde to ethanol) (EC 1.1.1.1), encoded by ZYRO0C12562g [C5DTZ6_ZYGRC] or ZYRO0G03410g [C5DZD3_ZYGRC] or ZYRO0C12562g [C5DTZ6_ZYGRC].
- ethanol + NAD → acetaldehyde + H+ + NADH in the cytoplasm. alcohol dehydrogenase (ethanol to acetaldehyde) (EC 1.1.1.1), encoded by ZYRO0C12562g [C5DTZ6_ZYGRC] or ZYRO0G03410g [C5DZD3_ZYGRC] or ZYRO0C12562g [C5DTZ6_ZYGRC].
- L-serine + THF → pmet_r_0502 in the cytoplasm. glycine hydroxymethyltransferase (arm), encoded by C5DRK3_ZYGRC or C5DX90_ZYGRC.
- pmet_r_0502 + 1.8519e-05 prot_C5DRK3 → 5,10-methylenetetrahydrofolate + H2O + L-glycine in the cytoplasm. glycine hydroxymethyltransferase (No1), encoded by C5DRK3_ZYGRC.
- pmet_r_0502 + 1.8519e-05 prot_C5DX90 → 5,10-methylenetetrahydrofolate + H2O + L-glycine in the cytoplasm. glycine hydroxymethyltransferase (No2), encoded by C5DX90_ZYGRC.
- 1.7581e-05 prot_C5DX90 + pmet_r_0502_REV → L-serine + THF in the cytoplasm. glycine hydroxymethyltransferase (reversible) (No2), encoded by C5DX90_ZYGRC.
- keto-phenylpyruvate + L-alanine → L-phenylalanine + pyruvate in the cytoplasm. phenylalanine transaminase (reversible) (EC 2.6.1.57, 2.6.1.7), encoded by C5DZL2_ZYGRC.
- 3-phospho-hydroxypyruvate + L-glutamate + 1.225e-05 prot_C5DWG5 → 2-oxoglutarate + 3-phospho-serine in the cytoplasm. phosphoserine transaminase (No1), encoded by C5DWG5_ZYGRC.
- 2-oxoglutarate + L-aspartate → pmet_r_0216 in the cytoplasm. aspartate transaminase (arm), encoded by C5DRL3_ZYGRC or C5DZC7_ZYGRC.
- pmet_r_0216 + 8.6266e-07 prot_C5DRL3 → L-glutamate + oxaloacetate in the cytoplasm. aspartate transaminase (No1), encoded by C5DRL3_ZYGRC.
- L-glutamate + oxaloacetate → pmet_r_0216_REV in the cytoplasm. aspartate transaminase (reversible) (arm), encoded by C5DRL3_ZYGRC or C5DZC7_ZYGRC.
- 4.8393e-07 prot_C5DRL3 + pmet_r_0216_REV → 2-oxoglutarate + L-aspartate in the cytoplasm. aspartate transaminase (reversible) (No1), encoded by C5DRL3_ZYGRC.
- 2-oxoglutarate + L-isoleucine + 2.584e-07 prot_C5E1Q1 → (S)-3-methyl-2-oxopentanoate + L-glutamate in the cytoplasm. isoleucine transaminase (No1), encoded by C5E1Q1_ZYGRC.
- (S)-3-methyl-2-oxopentanoate + H+ → 2-methylbutanal + CO2 in the cytoplasm. 3-methyl-2-oxopentanoate decarboxylase (EC 4.1.1.-, 4.1.1.1, 4.1.1.43, 4.1.1.74), encoded by C5DQ40_ZYGRC or C5DX22_ZYGRC.
- 2-methylbutanal + H+ + NADPH → 2-methylbutanol + NADP(+) in the cytoplasm. aldehyde dehydrogenase (2-methylbutanol, NADP) (EC 1.1.1.-, 1.1.1.2), encoded by ZYRO0G10318g [C5E073_ZYGRC] or ZYRO0F10032g [C5DY39_ZYGRC].
- isocitrate + NADP(+) → pmet_r_0659 in the cytoplasm. isocitrate dehydrogenase (NADP) (arm), encoded by ZYRO0E05016g [C5E4D4_ZYGRC] or C5DRZ2_ZYGRC.
- pmet_r_0659 + 4.7646e-06 prot_C5E4D4 → 2-oxoglutarate + CO2 + NADPH in the cytoplasm. isocitrate dehydrogenase (NADP) (No1), encoded by ZYRO0E05016g [C5E4D4_ZYGRC].
- 2-oxoglutarate + erythro-4-hydroxy-L-glutamic acid + 8.6266e-07 prot_C5DRL3 → 4-hydroxy-2-oxoglutarate + L-glutamate in the cytoplasm. L-erythro-4-hydroxyglutamate:2-oxoglutarate aminotransferase (No1), encoded by C5DRL3_ZYGRC.
- (S)-3-methyl-2-oxopentanoate + L-glutamate + 2.584e-07 prot_C5E1Q1 → 2-oxoglutarate + L-isoleucine in the cytoplasm. isoleucine transaminase (reversible) (No1), encoded by C5E1Q1_ZYGRC.
- 2-oxoglutarate + L-leucine + 3.0933e-07 prot_C5E1Q1 → 4-methyl-2-oxopentanoate + L-glutamate in the cytoplasm. leucine transaminase (No1), encoded by C5E1Q1_ZYGRC.
- 4-methyl-2-oxopentanoate + H+ → 3-methylbutanal + CO2 in the cytoplasm. 4-methyl-2-oxopentanoate decarboxylase (EC 4.1.1.-), encoded by C5DQ40_ZYGRC or C5DX22_ZYGRC.
- 3-methylbutanal + H+ + NADPH → isoamylol + NADP(+) in the cytoplasm. aldehyde dehydrogenase (isoamyl alcohol, NADP) (EC 1.1.1.2), encoded by ZYRO0G10318g [C5E073_ZYGRC].
- NADP(+) + prephenate + 1.0562e-05 prot_C5DQC5 → 3-(4-hydroxyphenyl)pyruvate + CO2 + NADPH in the cytoplasm. prephenate dehydrogenase (NADP) (No1), encoded by C5DQC5_ZYGRC.
- 3-methylbutanal + H+ + NADH → pmet_r_0179 in the cytoplasm. aldehyde dehydrogenase (isoamyl alcohol, NAD) (arm), encoded by ZYRO0C12562g [C5DTZ6_ZYGRC] or ZYRO0G03410g [C5DZD3_ZYGRC] or ZYRO0C12562g [C5DTZ6_ZYGRC] or C5DYB4_ZYGRC.
- 8.0515e-06 prot_C5DTZ6 + pmet_r_0179 → isoamylol + NAD in the cytoplasm. aldehyde dehydrogenase (isoamyl alcohol, NAD) (No1), encoded by ZYRO0C12562g [C5DTZ6_ZYGRC].
- 8.0515e-06 prot_C5DZD3 + pmet_r_0179 → isoamylol + NAD in the cytoplasm. aldehyde dehydrogenase (isoamyl alcohol, NAD) (No2), encoded by ZYRO0G03410g [C5DZD3_ZYGRC].
- 8.0515e-06 prot_C5DYB4 + pmet_r_0179 → isoamylol + NAD in the cytoplasm. aldehyde dehydrogenase (isoamyl alcohol, NAD) (No3), encoded by ZYRO0C12562g [C5DTZ6_ZYGRC].
- 4-methyl-2-oxopentanoate + L-glutamate + 2.584e-07 prot_C5E1Q1 → 2-oxoglutarate + L-leucine in the cytoplasm. leucine transaminase (reversible) (No1), encoded by C5E1Q1_ZYGRC.
- 2-oxoglutarate + ornithine + 1.4065e-07 prot_C5DS58 → L-glutamate + L-glutamic 5-semialdehyde in the cytoplasm. ornithine transaminase (No1), encoded by C5DS58_ZYGRC.
- 3-methyl-2-oxobutanoate + L-glutamate + 2.584e-07 prot_C5E1Q1 → 2-oxoglutarate + L-valine in the cytoplasm. valine transaminase (reversible) (No1), encoded by C5E1Q1_ZYGRC.
- 2-oxoglutarate + L-valine + 2.2474e-07 prot_C5E1Q1 → 3-methyl-2-oxobutanoate + L-glutamate in the cytoplasm. valine transaminase (No1), encoded by C5E1Q1_ZYGRC.
- 3-methyl-2-oxobutanoate + H+ → CO2 + isobutyraldehyde in the cytoplasm. 3-methyl-2-oxobutanoate decarboxylase (EC 4.1.1.-, 4.1.1.1, 4.1.1.43, 4.1.1.74), encoded by C5DQ40_ZYGRC or C5DX22_ZYGRC.
- H+ + isobutyraldehyde + NADPH → isobutanol + NADP(+) in the cytoplasm. aldehyde dehydrogenase (isobutyl alcohol, NADP) (EC 1.1.1.2), encoded by ZYRO0G10318g [C5E073_ZYGRC].
- H+ + isobutyraldehyde + NADH → pmet_r_0182 in the cytoplasm. aldehyde dehydrogenase (isobutyl alcohol, NAD) (arm), encoded by ZYRO0C12562g [C5DTZ6_ZYGRC] or ZYRO0G03410g [C5DZD3_ZYGRC] or ZYRO0C12562g [C5DTZ6_ZYGRC] or C5DYB4_ZYGRC.
- 8.0515e-06 prot_C5DTZ6 + pmet_r_0182 → isobutanol + NAD in the cytoplasm. aldehyde dehydrogenase (isobutyl alcohol, NAD) (No1), encoded by ZYRO0C12562g [C5DTZ6_ZYGRC].
- 8.0515e-06 prot_C5DZD3 + pmet_r_0182 → isobutanol + NAD in the cytoplasm. aldehyde dehydrogenase (isobutyl alcohol, NAD) (No2), encoded by ZYRO0G03410g [C5DZD3_ZYGRC].
- 8.0515e-06 prot_C5DYB4 + pmet_r_0182 → isobutanol + NAD in the cytoplasm. aldehyde dehydrogenase (isobutyl alcohol, NAD) (No3), encoded by ZYRO0C12562g [C5DTZ6_ZYGRC].
- pmet_r_0659 + 4.7646e-06 prot_C5DRZ2 → 2-oxoglutarate + CO2 + NADPH in the cytoplasm. isocitrate dehydrogenase (NADP) (No2), encoded by C5DRZ2_ZYGRC.
- 2-methylbutanal + H+ + NADH → pmet_r_0166 in the cytoplasm. aldehyde dehydrogenase (2-methylbutanol, NAD) (arm), encoded by ZYRO0C12562g [C5DTZ6_ZYGRC] or ZYRO0G03410g [C5DZD3_ZYGRC] or ZYRO0C12562g [C5DTZ6_ZYGRC] or C5DYB4_ZYGRC.
- pmet_r_0166 + 8.0515e-06 prot_C5DTZ6 → 2-methylbutanol + NAD in the cytoplasm. aldehyde dehydrogenase (2-methylbutanol, NAD) (No1), encoded by ZYRO0C12562g [C5DTZ6_ZYGRC].
- pmet_r_0166 + 8.0515e-06 prot_C5DZD3 → 2-methylbutanol + NAD in the cytoplasm. aldehyde dehydrogenase (2-methylbutanol, NAD) (No2), encoded by ZYRO0G03410g [C5DZD3_ZYGRC].
- pmet_r_0166 + 8.0515e-06 prot_C5DYB4 → 2-methylbutanol + NAD in the cytoplasm. aldehyde dehydrogenase (2-methylbutanol, NAD) (No3), encoded by ZYRO0C12562g [C5DTZ6_ZYGRC].
- ATP + L-aspartate + L-citrulline → (N(omega)-L-arginino)succinic acid + AMP + diphosphate + H+ in the cytoplasm. argininosuccinate synthase (EC 6.3.4.5), encoded by C5DPR0_ZYGRC.
- (N(omega)-L-arginino)succinic acid → fumarate + L-arginine in the cytoplasm. argininosuccinate lyase (EC 4.3.2.1), encoded by C5E1R5_ZYGRC.
- fumarate + H2O → (S)-malate in the cytoplasm. fumarase, cytoplasmic (EC 4.2.1.2), encoded by C5DTE8_ZYGRC.
- (S)-malate → fumarate + H2O in the cytoplasm. fumarase, cytoplasmic (reversible) (EC 4.2.1.2), encoded by C5DTE8_ZYGRC.
- fumarate + L-arginine → (N(omega)-L-arginino)succinic acid in the cytoplasm. argininosuccinate lyase (reversible) (EC 4.3.2.1), encoded by C5E1R5_ZYGRC.
- (N(omega)-L-arginino)succinic acid + AMP + diphosphate + H+ → ATP + L-aspartate + L-citrulline in the cytoplasm. argininosuccinate synthase (reversible) (EC 6.3.4.5), encoded by C5DPR0_ZYGRC.
- ATP + L-aspartate + phosphoribosyl-carboxy-aminoimidazole → 5'-phosphoribosyl-4-(N-succinocarboxamide)-5-aminoimidazole + ADP + H+ + phosphate in the cytoplasm. phosphoribosyl amino imidazolesuccinocarbozamide synthetase (EC 6.3.2.6), encoded by C5DPQ1_ZYGRC.
- 5'-phosphoribosyl-4-(N-succinocarboxamide)-5-aminoimidazole + 0.00015964 prot_C5DRF1 → AICAR + fumarate in the cytoplasm. adenylosuccinate lyase (AICAR) (No1), encoded by C5DRF1_ZYGRC.
- 10-formyl-THF + AICAR → phosphoribosyl-formamido-carboxamide + THF in the cytoplasm. phosphoribosylaminoimidazolecarboxamide formyltransferase (EC 2.1.2.3, 3.5.4.10), encoded by C5DQ70_ZYGRC.
- AMP + fumarate + 0.00015964 prot_C5DRF1 → adenylo-succinate in the cytoplasm. adenylosuccinate lyase (reversible) (No1), encoded by C5DRF1_ZYGRC.
- adenylo-succinate + 0.00015964 prot_C5DRF1 → AMP + fumarate in the cytoplasm. adenylosuccinate lyase (No1), encoded by C5DRF1_ZYGRC.
- ATP + L-aspartate + 1.2237e-06 prot_C5DWQ0 → 4-phospho-L-aspartate + ADP in the cytoplasm. aspartate kinase (No1), encoded by C5DWQ0_ZYGRC.
- 4-phospho-L-aspartate + H+ + NADPH → L-aspartate 4-semialdehyde + NADP(+) + phosphate in the cytoplasm. aspartate-semialdehyde dehydrogenase (EC 1.2.1.11), encoded by C5DYK4_ZYGRC.
- H+ + L-aspartate 4-semialdehyde + NADH → L-homoserine + NAD in the cytoplasm. homoserine dehydrogenase (NADH) (EC 1.1.1.3), encoded by C5DRI8_ZYGRC.
- H+ + L-aspartate 4-semialdehyde + NADPH → L-homoserine + NADP(+) in the cytoplasm. homoserine dehydrogenase (NADP) (EC 1.1.1.3), encoded by C5DRI8_ZYGRC.
- (S)-malate + NAD + 1.5432e-05 prot_C5DSS7 → H+ + NADH + oxaloacetate in the cytoplasm. malate dehydrogenase, cytoplasmic (No1), encoded by C5DSS7_ZYGRC.
- ATP + oxaloacetate → ADP + CO2 + phosphoenolpyruvate in the cytoplasm. phosphoenolpyruvate carboxykinase (EC 4.1.1.49), encoded by C5DSF5_ZYGRC.
- H2O + phosphoenolpyruvate → 2-phospho-D-glyceric acid in the cytoplasm. enolase (reversible) (EC 4.2.1.11), encoded by C5DTW4_ZYGRC.
- 2-phospho-D-glyceric acid → H2O + phosphoenolpyruvate in the cytoplasm. enolase (EC 4.2.1.11), encoded by C5DTW4_ZYGRC.
- D-erythrose 4-phosphate + H2O + phosphoenolpyruvate + 2.3742e-05 prot_C5DX11 → 7-phospho-2-dehydro-3-deoxy-D-arabino-heptonic acid + phosphate in the cytoplasm. 3-deoxy-D-arabino-heptulosonate 7-phosphate synthetase (No1), encoded by C5DX11_ZYGRC.
- 7-phospho-2-dehydro-3-deoxy-D-arabino-heptonic acid + 2.2222e-06 prot_C5DVG6 → 3-dehydroquinate + phosphate in the cytoplasm. 3-dehydroquinate synthase (No1), encoded by ARO1 [ARO1_ZYGRC].
- 3-dehydroquinate + 2.2222e-06 prot_C5DVG6 → 3-dehydroshikimate + H2O in the cytoplasm. 3-dehydroquinate dehydratase (No1), encoded by ARO1 [ARO1_ZYGRC].
- 3-dehydroshikimate + H+ + NADPH + 2.898e-06 prot_C5DVG6 → NADP(+) + shikimate in the cytoplasm. shikimate dehydrogenase (No1), encoded by ARO1 [ARO1_ZYGRC].
- ATP + shikimate + 0.00018519 prot_C5DVG6 → 3-phosphoshikimic acid + ADP + H+ in the cytoplasm. shikimate kinase (No1), encoded by ARO1 [ARO1_ZYGRC].
- 3-phosphoshikimic acid + phosphoenolpyruvate + 8.2672e-06 prot_C5DVG6 → 5-O-(1-carboxyvinyl)-3-phosphoshikimic acid + phosphate in the cytoplasm. 3-phosphoshikimate 1-carboxyvinyltransferase (No1), encoded by ARO1 [ARO1_ZYGRC].
- 5-O-(1-carboxyvinyl)-3-phosphoshikimic acid + 0.00031928 prot_C5DPE2 → chorismate + phosphate in the cytoplasm. chorismate synthase (No1), encoded by C5DPE2_ZYGRC.
- chorismate + L-glutamine → anthranilate + H+ + L-glutamate + pyruvate in the cytoplasm. anthranilate synthase (EC 4.1.3.27), encoded by C5DQU0_ZYGRC and C5DZ89_ZYGRC.
- chorismate + 7.6947e-07 prot_C5DUE5 → prephenate in the cytoplasm. chorismate mutase (No1), encoded by C5DUE5_ZYGRC.
- H+ + prephenate → CO2 + H2O + keto-phenylpyruvate in the cytoplasm. prephenate dehydratase (EC 4.2.1.51), encoded by C5DSU3_ZYGRC.
- ADP + H+ + phosphoenolpyruvate + 1.1973e-06 prot_C5DV84 → ATP + pyruvate in the cytoplasm. pyruvate kinase (No1), encoded by C5DV84_ZYGRC.
- 2-phospho-D-glyceric acid → pmet_r_0893_REV in the cytoplasm. phosphoglycerate mutase (reversible) (arm), encoded by ZYRO0A05896g [C5DPT2_ZYGRC] or C5DTS1_ZYGRC.
- 5.2411e-07 prot_C5DPT2 + pmet_r_0893_REV → 3-phosphonato-D-glycerate(3-) in the cytoplasm. phosphoglycerate mutase (reversible) (No1), encoded by ZYRO0A05896g [C5DPT2_ZYGRC].
- 3-phosphonato-D-glycerate(3-) + NAD + 2.3304e-08 prot_C5DTI9 → 3-phospho-hydroxypyruvate + H+ + NADH in the cytoplasm. phosphoglycerate dehydrogenase (No1), encoded by C5DTI9_ZYGRC.
- 3-phosphonato-D-glycerate(3-) → pmet_r_0893 in the cytoplasm. phosphoglycerate mutase (arm), encoded by ZYRO0A05896g [C5DPT2_ZYGRC] or C5DTS1_ZYGRC.
- pmet_r_0893 + 5.2411e-07 prot_C5DPT2 → 2-phospho-D-glyceric acid in the cytoplasm. phosphoglycerate mutase (No1), encoded by ZYRO0A05896g [C5DPT2_ZYGRC].
- 5.2411e-07 prot_C5DTS1 + pmet_r_0893 → 2-phospho-D-glyceric acid in the cytoplasm. phosphoglycerate mutase (No2), encoded by C5DTS1_ZYGRC.
- 3-phosphonato-D-glycerate(3-) + ATP + 7.8468e-07 prot_C5E496 → 1,3-bisphospho-D-glycerate + ADP in the cytoplasm. phosphoglycerate kinase (reversible) (No1), encoded by C5E496_ZYGRC.
- 1,3-bisphospho-D-glycerate + 5.2411e-07 prot_C5DTS1 → 2,3-bisphospho-D-glyceric acid + H+ in the cytoplasm. diphosphoglyceromutase (No1), encoded by C5DTS1_ZYGRC.
- 2,3-bisphospho-D-glyceric acid + H+ + 5.2411e-07 prot_C5DTS1 → 1,3-bisphospho-D-glycerate in the cytoplasm. diphosphoglyceromutase (reversible) (No1), encoded by C5DTS1_ZYGRC.
- 1,3-bisphospho-D-glycerate + ADP + 2.8842e-07 prot_C5E496 → 3-phosphonato-D-glycerate(3-) + ATP in the cytoplasm. phosphoglycerate kinase (No1), encoded by C5E496_ZYGRC.
- 1,3-bisphospho-D-glycerate + H+ + NADH + 3.7742e-06 prot_C5E0E4 → glyceraldehyde 3-phosphate + NAD + phosphate in the cytoplasm. glyceraldehyde-3-phosphate dehydrogenase (reversible) (No1), encoded by C5E0E4_ZYGRC.
- glyceraldehyde 3-phosphate + NAD + phosphate + 9.5785e-06 prot_C5E0E4 → 1,3-bisphospho-D-glycerate + H+ + NADH in the cytoplasm. glyceraldehyde-3-phosphate dehydrogenase (No1), encoded by C5E0E4_ZYGRC.
- glyceraldehyde 3-phosphate + sedoheptulose 7-phosphate + 1.213e-05 prot_C5DNZ5 → D-erythrose 4-phosphate + D-fructose 6-phosphate in the cytoplasm. transaldolase (No1), encoded by ZYRO0A12914g [C5DNZ5_ZYGRC].
- D-erythrose 4-phosphate + dihydroxyacetone phosphate + 0.13889 prot_C5E4J1 → sedoheptulose 1,7-bisphosphate in the cytoplasm. sedoheptulose 1,7-bisphosphate D-glyceraldehyde-3-phosphate-lyase (reversible) (No1), encoded by C5E4J1_ZYGRC.
- sedoheptulose 1,7-bisphosphate → phosphate + sedoheptulose 7-phosphate in the cytoplasm. sedoheptulose bisphosphatase (EC 3.1.3.37), encoded by C5DV40_ZYGRC.
- ATP + sedoheptulose 7-phosphate → pmet_r_0887 in the cytoplasm. phosphofructokinase (s7p) (arm), encoded by C5DRF9_ZYGRC or C5DVS9_ZYGRC.
- 7.7809e-07 prot_C5DRF9 + pmet_r_0887 → ADP + H+ + sedoheptulose 1,7-bisphosphate in the cytoplasm. phosphofructokinase (s7p) (No1), encoded by C5DRF9_ZYGRC.
- sedoheptulose 1,7-bisphosphate + 0.092593 prot_C5E4J1 → D-erythrose 4-phosphate + dihydroxyacetone phosphate in the cytoplasm. sedoheptulose 1,7-bisphosphate D-glyceraldehyde-3-phosphate-lyase (No1), encoded by C5E4J1_ZYGRC.
- D-erythrose 4-phosphate + D-fructose 6-phosphate + 1.213e-05 prot_C5DNZ5 → glyceraldehyde 3-phosphate + sedoheptulose 7-phosphate in the cytoplasm. transaldolase (reversible) (No1), encoded by ZYRO0A12914g [C5DNZ5_ZYGRC].
- dihydroxyacetone phosphate + glyceraldehyde 3-phosphate + 0.13889 prot_C5E4J1 → D-fructose 1,6-bisphosphate in the cytoplasm. fructose-bisphosphate aldolase (reversible) (No1), encoded by C5E4J1_ZYGRC.
- D-fructose 1,6-bisphosphate + H2O → D-fructose 6-phosphate + phosphate in the cytoplasm. fructose-bisphosphatase (EC 3.1.3.11), encoded by C5DRC2_ZYGRC.
- ATP + D-fructose 6-phosphate → pmet_r_0886 in the cytoplasm. phosphofructokinase (arm), encoded by C5DRF9_ZYGRC or C5DVS9_ZYGRC.
- pmet_r_0886 + 7.7809e-07 prot_C5DRF9 → ADP + D-fructose 1,6-bisphosphate + H+ in the cytoplasm. phosphofructokinase (No1), encoded by C5DRF9_ZYGRC.
- D-fructose 1,6-bisphosphate + 4.3066e-06 prot_C5E4J1 → dihydroxyacetone phosphate + glyceraldehyde 3-phosphate in the cytoplasm. fructose-bisphosphate aldolase (No1), encoded by C5E4J1_ZYGRC.
- dihydroxyacetone phosphate + 5.5556e-07 prot_C5E0G0 → glyceraldehyde 3-phosphate in the cytoplasm. triose-phosphate isomerase (No1), encoded by C5E0G0_ZYGRC.
- glyceraldehyde 3-phosphate + 1.6633e-08 prot_C5E0G0 → dihydroxyacetone phosphate in the cytoplasm. triose-phosphate isomerase (reversible) (No1), encoded by C5E0G0_ZYGRC.
- D-glyceraldehyde + dihydroxyacetone phosphate + 0.13889 prot_C5E4J1 → D-fructose 1-phosphate in the cytoplasm. D-fructose 1-phosphate D-glyceraldehyde-3-phosphate-lyase (reversible) (No1), encoded by C5E4J1_ZYGRC.
- D-fructose 1-phosphate + 4.5687e-05 prot_C5E4J1 → D-glyceraldehyde + dihydroxyacetone phosphate in the cytoplasm. D-fructose 1-phosphate D-glyceraldehyde-3-phosphate-lyase (No1), encoded by C5E4J1_ZYGRC.
- pmet_r_0886 + 7.7809e-07 prot_C5DVS9 → ADP + D-fructose 1,6-bisphosphate + H+ in the cytoplasm. phosphofructokinase (No2), encoded by C5DVS9_ZYGRC.
- D-fructose 6-phosphate + 4.2735e-07 prot_C5DP01 → D-glucose 6-phosphate in the cytoplasm. glucose-6-phosphate isomerase (reversible) (No1), encoded by C5DP01_ZYGRC.
- D-glucose 6-phosphate → 1D-myo-inositol 1-phosphate in the cytoplasm. myo-inositol-1-phosphate synthase (EC 5.5.1.4), encoded by C5E153_ZYGRC.
- D-glucose 6-phosphate → D-glucose 1-phosphate in the cytoplasm. phosphoglucomutase (EC 5.4.2.2), encoded by C5DZ94_ZYGRC.
- D-glucose 1-phosphate → D-glucose 6-phosphate in the cytoplasm. phosphoglucomutase (reversible) (EC 5.4.2.2), encoded by C5DZ94_ZYGRC.
- D-glucose 6-phosphate + 2.7778e-07 prot_C5DP01 → D-fructose 6-phosphate in the cytoplasm. glucose-6-phosphate isomerase (No1), encoded by C5DP01_ZYGRC.
- D-fructose 6-phosphate + 1.9701e-06 prot_C5DVU6 → D-mannose 6-phosphate in the cytoplasm. mannose-6-phosphate isomerase (reversible) (No1), encoded by C5DVU6_ZYGRC.
- D-mannose 6-phosphate + 1.3889e-05 prot_C5DVU6 → D-fructose 6-phosphate in the cytoplasm. mannose-6-phosphate isomerase (No1), encoded by C5DVU6_ZYGRC.
- D-mannose 6-phosphate + 2.775e-05 prot_C5DX58 → D-mannose 1-phosphate in the cytoplasm. phosphomannomutase (reversible) (No1), encoded by C5DX58_ZYGRC.
- D-mannose 1-phosphate + 6.3131e-05 prot_C5DX58 → D-mannose 6-phosphate in the cytoplasm. phosphomannomutase (No1), encoded by C5DX58_ZYGRC.
- D-glucose 1-phosphate + H+ + UTP + 6.9444e-06 prot_C5E4G0 → diphosphate + UDP-D-glucose in the cytoplasm. UTP-glucose-1-phosphate uridylyltransferase (No1), encoded by ZYRO0E05654g [C5E4G0_ZYGRC].
- UDP-D-glucose → UDP-D-galactose in the cytoplasm. UDPglucose 4-epimerase (EC 5.1.3.2, 5.1.3.3), encoded by C5DPK8_ZYGRC.
- UDP-D-galactose → UDP-D-glucose in the cytoplasm. UDPglucose 4-epimerase (reversible) (EC 5.1.3.2, 5.1.3.3), encoded by C5DPK8_ZYGRC.